# Sopen12g032210 targets

Organism: Solanum pennellii
Source: PlantRegMap
Method: promoter scan with the factor's binding motif, no further support

Genes with the motif in their promoter (713):
Sopen12g001460 Sopen09g007060 Sopen12g003630 Sopen10g005290 Sopen03g014230 Sopen03g022820 Sopen07g029460 Sopen10g011410 Sopen09g010910 Sopen09g009900 Sopen11g014380 Sopen10g032260 Sopen04g024560 Sopen03g017800 Sopen01g021390 Sopen00g003030 Sopen01g042250 Sopen12g018940 Sopen12g004860 Sopen09g024150 Sopen12g034920 Sopen08g016490 Sopen02g038190 Sopen01g021900 Sopen04g007860
Sopen01g004830 Sopen02g013150 Sopen05g012990 Sopen02g009750 Sopen11g011660 Sopen10g023510 Sopen10g018560 Sopen09g008350 Sopen05g017460 Sopen11g009330 Sopen10g034620 Sopen09g020590 Sopen12g017520 Sopen05g031340 Sopen04g015970 Sopen12g025790 Sopen11g009800 Sopen05g034950 Sopen02g002380 Sopen07g025550 Sopen01g017080 Sopen00g011730 Sopen07g019670 Sopen08g013290 Sopen05g012750
Sopen06g013580 Sopen05g030380 Sopen05g020700 Sopen10g034120 Sopen07g029320 Sopen11g030520 Sopen05g011400 Sopen08g001030 Sopen02g004840 Sopen01g021020 Sopen08g013250 Sopen08g004640 Sopen07g004540 Sopen05g027200 Sopen11g023880 Sopen02g034600 Sopen03g029790 Sopen06g034210 Sopen01g031740 Sopen01g024400 Sopen09g018330 Sopen01g028270 Sopen03g027140 Sopen09g021590 Sopen09g014420
Sopen07g025740 Sopen08g019530 Sopen01g003510 Sopen07g011410 Sopen03g030470 Sopen09g019390 Sopen04g009270 Sopen09g027850 Sopen03g036390 Sopen00g012050 Sopen04g009370 Sopen02g019380 Sopen02g003980 Sopen10g009600 Sopen03g004910 Sopen01g053300 Sopen08g007790 Sopen10g017340 Sopen03g006400 Sopen10g012950 Sopen02g009920 Sopen03g033540 Sopen07g031050 Sopen10g035460 Sopen00g004620
Sopen01g022560 Sopen10g025050 Sopen05g005550 Sopen01g049140 Sopen02g021150 Sopen12g012040 Sopen04g016310 Sopen01g021350 Sopen08g029520 Sopen11g012670 Sopen05g032460 Sopen05g010370 Sopen07g015480 Sopen11g002860 Sopen01g009610 Sopen11g016560 Sopen04g009100 Sopen04g025670 Sopen09g036390 Sopen02g010280 Sopen05g033310 Sopen07g002550 Sopen05g003350 Sopen02g001290 Sopen07g030630
Sopen09g020340 Sopen12g016250 Sopen01g030140 Sopen03g034600 Sopen04g028460 Sopen12g033670 Sopen04g016650 Sopen10g018620 Sopen01g024320 Sopen07g026580 Sopen11g001230 Sopen03g028380 Sopen08g008420 Sopen01g004920 Sopen10g006940 Sopen05g031960 Sopen01g022580 Sopen09g024830 Sopen07g015150 Sopen01g040690 Sopen08g007690 Sopen02g001010 Sopen06g002340 Sopen07g024690 Sopen09g024460
Sopen12g012380 Sopen10g027910 Sopen12g033510 Sopen04g033220 Sopen01g021420 Sopen05g022650 Sopen12g014740 Sopen05g028230 Sopen04g030950 Sopen11g015110 Sopen04g012890 Sopen04g014670 Sopen10g020400 Sopen05g025090 Sopen04g013260 Sopen06g019560 Sopen01g033460 Sopen11g027940 Sopen04g028960 Sopen06g027550 Sopen08g017600 Sopen01g024450 Sopen04g021800 Sopen04g015820 Sopen02g012500
Sopen12g029260 Sopen07g027300 Sopen03g010700 Sopen09g010990 Sopen08g030710 Sopen02g009020 Sopen02g035590 Sopen07g026860 Sopen10g013250 Sopen01g024070 Sopen01g039090 Sopen01g043190 Sopen02g037800 Sopen04g036500 Sopen04g034880 Sopen05g029030 Sopen05g025230 Sopen04g008090 Sopen06g011800 Sopen01g051910 Sopen01g003020 Sopen10g026070 Sopen09g021600 Sopen09g007270 Sopen10g026190
Sopen07g009570 Sopen08g028940 Sopen01g001850 Sopen11g028380 Sopen02g002150 Sopen02g007550 Sopen02g012210 Sopen04g023750 Sopen04g033060 Sopen12g024480 Sopen03g013160 Sopen12g032520 Sopen09g009950 Sopen01g013650 Sopen04g032150 Sopen03g038800 Sopen10g006210 Sopen10g035530 Sopen10g028420 Sopen12g004580 Sopen07g002790 Sopen08g003910 Sopen10g032380 Sopen06g018460 Sopen05g003050
Sopen01g014630 Sopen06g015020 Sopen03g017950 Sopen09g018320 Sopen06g008490 Sopen01g036850 Sopen01g040190 Sopen11g019950 Sopen10g001980 Sopen12g030070 Sopen06g030730 Sopen02g022380 Sopen09g031760 Sopen07g029360 Sopen03g024750 Sopen12g012290 Sopen09g017670 Sopen01g040890 Sopen06g021380 Sopen08g024470 Sopen09g027090 Sopen05g020580 Sopen06g002540 Sopen05g022580 Sopen08g005200
Sopen08g021450 Sopen05g024620 Sopen03g026930 Sopen07g032840 Sopen00g005700 Sopen09g022320 Sopen07g031930 Sopen11g016800 Sopen11g017840 Sopen04g035150 Sopen05g001670 Sopen10g023690 Sopen10g025020 Sopen03g014210 Sopen03g001920 Sopen01g010100 Sopen06g010840 Sopen08g003260 Sopen06g022620 Sopen06g008180 Sopen03g014660 Sopen03g017130 Sopen08g022780 Sopen11g013480 Sopen07g030130
Sopen08g026760 Sopen10g035730 Sopen02g036530 Sopen02g036410 Sopen10g028410 Sopen01g028110 Sopen02g005470 Sopen08g018100 Sopen10g028740 Sopen08g006810 Sopen09g025810 Sopen05g017270 Sopen08g022490 Sopen11g004080 Sopen12g001160 Sopen06g010700 Sopen03g032030 Sopen05g033130 Sopen02g001730 Sopen01g013570 Sopen01g002900 Sopen01g012350 Sopen02g032340 Sopen06g022120 Sopen01g017170
Sopen04g030540 Sopen05g019990 Sopen07g017800 Sopen08g018260 Sopen09g005500 Sopen07g024220 Sopen08g019000 Sopen00g005020 Sopen03g038880 Sopen10g017400 Sopen08g026300 Sopen11g007930 Sopen04g024260 Sopen03g026360 Sopen01g016000 Sopen01g012300 Sopen05g026110 Sopen10g011710 Sopen04g002380 Sopen05g011620 Sopen07g032460 Sopen04g026060 Sopen06g020060 Sopen04g036100 Sopen10g026000
Sopen06g033930 Sopen02g037660 Sopen09g001780 Sopen10g010210 Sopen09g014190 Sopen05g028770 Sopen09g030180 Sopen09g002560 Sopen06g007490 Sopen10g030670 Sopen07g004270 Sopen04g027320 Sopen07g019960 Sopen12g034590 Sopen12g005580 Sopen05g016740 Sopen03g021950 Sopen10g032390 Sopen06g018250 Sopen11g028080 Sopen10g027390 Sopen07g029040 Sopen01g025860 Sopen07g029690 Sopen00g008180
Sopen01g046290 Sopen10g013140 Sopen02g004230 Sopen05g020720 Sopen06g022210 Sopen01g008940 Sopen03g008290 Sopen09g015900 Sopen12g022640 Sopen07g018850 Sopen10g022090 Sopen07g001320 Sopen03g032990 Sopen11g011730 Sopen08g017920 Sopen01g022090 Sopen12g018660 Sopen03g016330 Sopen02g022120 Sopen05g028370 Sopen02g038530 Sopen01g019030 Sopen05g031500 Sopen01g019700 Sopen08g014460
Sopen11g011300 Sopen06g016560 Sopen08g031540 Sopen02g005880 Sopen03g009090 Sopen07g003250 Sopen02g035400 Sopen10g022530 Sopen07g023380 Sopen06g031010 Sopen05g006260 Sopen06g025460 Sopen02g032180 Sopen08g011730 Sopen04g027980 Sopen11g005550 Sopen10g021650 Sopen12g013500 Sopen07g009550 Sopen08g028190 Sopen06g010090 Sopen02g021640 Sopen08g011740 Sopen09g035850 Sopen12g002440
Sopen03g016630 Sopen07g008160 Sopen09g020390 Sopen03g008550 Sopen10g021240 Sopen03g014680 Sopen01g012560 Sopen01g047160 Sopen04g020200 Sopen08g014090 Sopen03g032540 Sopen06g020460 Sopen04g005660 Sopen05g011740 Sopen03g017880 Sopen04g016340 Sopen01g029670 Sopen02g024490 Sopen06g022550 Sopen01g001500 Sopen01g011060 Sopen03g041540 Sopen06g028090 Sopen08g031030 Sopen07g031270
Sopen08g017860 Sopen01g011930 Sopen09g019150 Sopen12g009620 Sopen12g015380 Sopen04g003250 Sopen05g015320 Sopen03g018230 Sopen09g015450 Sopen10g017540 Sopen07g008650 Sopen07g018420 Sopen06g019840 Sopen07g005730 Sopen09g021500 Sopen09g017760 Sopen06g020830 Sopen06g010360 Sopen01g031670 Sopen02g014970 Sopen03g036900 Sopen01g043950 Sopen10g029570 Sopen07g016070 Sopen07g027350
Sopen01g046360 Sopen06g028830 Sopen06g008020 Sopen07g008170 Sopen05g009990 Sopen07g017590 Sopen07g001480 Sopen08g024430 Sopen11g016050 Sopen07g019690 Sopen07g024140 Sopen01g002170 Sopen01g019370 Sopen07g012230 Sopen07g010840 Sopen05g016390 Sopen04g028550 Sopen09g009120 Sopen09g012790 Sopen01g047150 Sopen01g003130 Sopen05g003650 Sopen09g021550 Sopen03g007550 Sopen04g012540
Sopen04g014090 Sopen04g018070 Sopen02g001450 Sopen00g003390 Sopen03g026740 Sopen08g005130 Sopen12g016060 Sopen03g039460 Sopen07g030050 Sopen01g034320 Sopen09g010620 Sopen03g023640 Sopen05g021550 Sopen05g034490 Sopen08g013110 Sopen08g013690 Sopen01g033730 Sopen01g025890 Sopen06g029010 Sopen12g008810 Sopen01g043910 Sopen02g010530 Sopen06g029320 Sopen05g012510 Sopen00g011780
Sopen03g025110 Sopen01g043130 Sopen07g008820 Sopen11g024170 Sopen03g031200 Sopen01g032570 Sopen02g029560 Sopen03g007170 Sopen10g021110 Sopen11g019280 Sopen11g030220 Sopen06g012640 Sopen03g025050 Sopen02g003300 Sopen06g029590 Sopen04g017840 Sopen02g011350 Sopen02g035170 Sopen12g006720 Sopen06g025730 Sopen00g010610 Sopen10g013380 Sopen07g018340 Sopen08g021320 Sopen10g006930
Sopen04g006390 Sopen12g025140 Sopen06g002210 Sopen11g010110 Sopen11g021300 Sopen06g009010 Sopen12g003560 Sopen06g025860 Sopen06g009890 Sopen07g006780 Sopen08g001130 Sopen04g024740 Sopen03g040640 Sopen06g009000 Sopen07g017690 Sopen05g009300 Sopen11g002540 Sopen09g030110 Sopen06g014300 Sopen10g035870 Sopen09g015800 Sopen11g018770 Sopen09g003820 Sopen03g009070 Sopen11g023340
Sopen09g026350 Sopen01g033430 Sopen10g020090 Sopen05g023590 Sopen03g026530 Sopen08g007070 Sopen01g007950 Sopen09g033000 Sopen04g016470 Sopen04g021380 Sopen06g011020 Sopen12g004450 Sopen06g007640 Sopen03g022190 Sopen01g026620 Sopen07g001490 Sopen11g014660 Sopen05g014680 Sopen05g012740 Sopen01g033420 Sopen06g026580 Sopen07g011760 Sopen03g001140 Sopen05g006670 Sopen08g007970
Sopen01g030920 Sopen06g005130 Sopen02g028870 Sopen10g022520 Sopen07g002540 Sopen09g008990 Sopen11g027650 Sopen06g013710 Sopen06g014990 Sopen09g007860 Sopen11g010550 Sopen03g038130 Sopen01g018510 Sopen09g035730 Sopen04g008070 Sopen01g022210 Sopen09g031170 Sopen06g029950 Sopen02g018410 Sopen12g015880 Sopen01g027570 Sopen02g019250 Sopen09g031490 Sopen10g024450 Sopen05g008990
Sopen09g005480 Sopen11g018270 Sopen04g017470 Sopen12g012910 Sopen01g042510 Sopen02g004490 Sopen01g012870 Sopen07g027940 Sopen04g032320 Sopen09g002010 Sopen03g002390 Sopen01g023520 Sopen07g015400 Sopen01g034480 Sopen12g026900 Sopen03g021390 Sopen02g022000 Sopen07g012080 Sopen08g003220 Sopen03g028670 Sopen07g018880 Sopen07g006840 Sopen10g003930 Sopen02g023030 Sopen08g008170
Sopen03g004220 Sopen07g023070 Sopen10g007590 Sopen08g018810 Sopen11g006040 Sopen06g031310 Sopen09g002880 Sopen07g003480 Sopen12g030000 Sopen06g008120 Sopen06g031140 Sopen01g038640 Sopen04g012580 Sopen05g015130 Sopen06g028450 Sopen07g030930 Sopen11g025420 Sopen06g032510 Sopen11g025920 Sopen04g013380 Sopen08g005880 Sopen01g046800 Sopen04g021280 Sopen06g028390 Sopen10g032850
Sopen08g019420 Sopen12g018810 Sopen01g012640 Sopen09g028040 Sopen05g017560 Sopen04g018090 Sopen09g022690 Sopen01g011390 Sopen07g003280 Sopen02g012610 Sopen02g035650 Sopen05g028280 Sopen10g032300 Sopen03g009970 Sopen06g022220 Sopen01g039570 Sopen09g017100 Sopen12g025330 Sopen04g016670 Sopen05g017200 Sopen12g031180 Sopen00g006170 Sopen12g033530 Sopen04g008840 Sopen02g025470
Sopen02g007510 Sopen07g003950 Sopen01g026540 Sopen02g001420 Sopen01g030270 Sopen05g012120 Sopen11g022370 Sopen04g004220 Sopen04g014170 Sopen08g028880 Sopen06g009720 Sopen09g007400 Sopen07g006350 Sopen12g008640 Sopen11g022910 Sopen06g023580 Sopen07g007310 Sopen11g021680 Sopen11g012660 Sopen08g011390 Sopen10g015940 Sopen07g018440 Sopen03g011830 Sopen03g017790 Sopen04g017380
Sopen09g018930 Sopen08g008970 Sopen05g012420 Sopen05g016860 Sopen01g047810 Sopen09g026320 Sopen08g008080 Sopen05g011580 Sopen03g003200 Sopen09g005440 Sopen03g036560 Sopen04g021460 Sopen06g020900
